Pathway: Two-component system - Thermomonospora curvata
KEGG pathway tcu02020
Organism: Thermomonospora curvata (Prokaryotes > Bacteria > Actinomycetota > Thermomonospora)
The steps and any description are KEGG's general ones. This genome's genes are matched to them by orthology.
Class: Environmental Information Processing > Signal transduction

Two-component signal transduction systems enable bacteria to sense, respond, and adapt to changes in their environment or in their intracellular state. Each two-component system consists of a sensor protein-histidine kinase (HK) and a response regulator (RR). In the prototypical two-component pathway, the sensor HK phosphorylates its own conserved His residue in response to a signal(s) in the environment. Subsequently, the phosphoryl group of HK is transferred onto a specific Asp residue on the RR. The activated RR can then effect changes in cellular physiology, often by regulating gene expression. Two-component pathways thus often enable cells to sense and respond to stimuli by inducing changes in transcription.

[Interactions and regulation (reference wiring, genes placed by orthology)]
Orthophosphate is linked to Tcur_0699 [senX3] (relation type not given).
Tcur_0699 [senX3] activates Tcur_0700 [regX3] by phosphorylation.
Tcur_0700 [regX3] induces expression of Tcur_0593 [pstS] and Tcur_0699 [senX3].
Tcur_1623 [desK]/Tcur_2958 [desK] activates Tcur_2957 [desR] group (Tcur_2957 [desR], Tcur_1624 [desR], Tcur_2770 [desR], Tcur_3614 [desR]) by phosphorylation.
CO is linked to Tcur_0501 [devS] (relation type not given).
Tcur_0501 [devS] activates Tcur_0500 [devR] by phosphorylation.
Nitric oxide is linked to Tcur_0501 [devS] (relation type not given).
Tcur_4042 [mtrB] activates Tcur_4043 [mtrA] by phosphorylation.
Tcur_4043 [mtrA] induces expression of Tcur_0001 [dnaA].
Tcur_3425 [glnD] activates Tcur_3426 [glnB].

[Genes]
Tcur_2888: Alkaline phosphatase [K01113; EC 3.1.3.1]
Tcur_1769: Alkaline phosphatase [K01113; EC 3.1.3.1]
Tcur_4231: Tat (twin-arginine translocation) pathway signal sequence domain protein [K01113; EC 3.1.3.1]
Tcur_0699: histidine kinase [K07768; EC 2.7.13.3]
Tcur_0700: two component transcriptional regulator, winged helix family [K07776]
Tcur_0593: phosphate ABC transporter, periplasmic phosphate-binding protein [K02040]
Tcur_3279: peptidase S1 and S6 chymotrypsin/Hap [K04771; EC 3.4.21.107]
Tcur_2217: cytochrome oxidase assembly [K02259; EC 1.17.99.9]
Tcur_1186: HtrA2 peptidase [K08372; EC 3.4.21.-]
Tcur_0754: peptidase S1 and S6 chymotrypsin/Hap [K08372; EC 3.4.21.-]
Tcur_0580: peptidase S1 and S6 chymotrypsin/Hap [K08372; EC 3.4.21.-]
Tcur_4042: histidine kinase [K07654; EC 2.7.13.3]
Tcur_4043: two component transcriptional regulator, winged helix family [K07670]
Tcur_0001: chromosomal replication initiator protein DnaA [K02313]
Tcur_0901: peptidase M15B and M15C DD-carboxypeptidase VanY/endolysin [K07260; EC 3.4.17.14]
Tcur_4647: Lantibiotic dehydratase domain protein [K20483; EC 3.13.2.4]
Tcur_4648: Lanthionine synthetase C family protein [K20484; EC 3.13.2.4]
Tcur_1236: peptidase S8 and S53 subtilisin kexin sedolisin [K20486; EC 3.4.21.-]
Tcur_1192: Citrate (pro-3S)-lyase [K01644; EC 4.1.3.34]
Tcur_3684: Malate dehydrogenase (oxaloacetate-decarboxylating) [K00027; EC 1.1.1.38]
Tcur_3884: Malate dehydrogenase (oxaloacetate-decarboxylating) [K00027; EC 1.1.1.38]
Tcur_0153: histidine kinase [K07675; EC 2.7.13.3]
Tcur_0884: carbon storage regulator, CsrA [K03563]
Tcur_1623: histidine kinase [K07778; EC 2.7.13.3]
Tcur_2958: histidine kinase [K07778; EC 2.7.13.3]
Tcur_2957: two component transcriptional regulator, LuxR family [K07693]
Tcur_1624: two component transcriptional regulator, LuxR family [K07693]
Tcur_2770: two component transcriptional regulator, LuxR family [K07693]
Tcur_3614: two component transcriptional regulator, LuxR family [K07693]
Tcur_0501: GAF sensor signal transduction histidine kinase [K07682; EC 2.7.13.3]
Tcur_0500: two component transcriptional regulator, LuxR family [K07695]
Tcur_1857: Flp/Fap pilin component [K02651]
Tcur_1854: Flp pilus assembly protein CpaB [K02279]
Tcur_1853: AAA ATPase [K02282]
Tcur_1852: type II secretion system protein E [K02283; EC 7.4.2.8]
Tcur_4838: type II secretion system protein E [K02283; EC 7.4.2.8]
Tcur_4142: type II secretion system protein E [K02283; EC 7.4.2.8]
Tcur_4837: type II secretion system protein [K12510]
Tcur_1851: type II secretion system protein [K12510]
Tcur_1850: type II secretion system protein [K12511]
Tcur_4140: type II secretion system protein [K12511]
Tcur_3425: UTP-GlnB uridylyltransferase, GlnD [K00990; EC 2.7.7.59]
Tcur_3426: nitrogen regulatory protein P-II [K04751]
Tcur_3102: glutamine synthetase, type I [K01915; EC 6.3.1.2]
Tcur_3106: glutamine synthetase, type I [K01915; EC 6.3.1.2]
Tcur_3474: acetyl-CoA acetyltransferase [K00626; EC 2.3.1.9]
Tcur_3495: acetyl-CoA acetyltransferase [K00626; EC 2.3.1.9]
Tcur_3981: Propanoyl-CoA C-acyltransferase [K00626; EC 2.3.1.9]
Tcur_1472: acetyl-CoA acetyltransferase [K00626; EC 2.3.1.9]
Tcur_2713: Propanoyl-CoA C-acyltransferase [K00626; EC 2.3.1.9]
Tcur_1860: acetyl-CoA acetyltransferase [K00626; EC 2.3.1.9]
Tcur_3654: acetyl-CoA acetyltransferase [K00626; EC 2.3.1.9]
Tcur_3890: acetyl-CoA acetyltransferase [K00626; EC 2.3.1.9]
Tcur_0842: acetyl-CoA acetyltransferase [K00626; EC 2.3.1.9]
Tcur_1045: acetyl-CoA acetyltransferase [K00626; EC 2.3.1.9]
Tcur_4616: acetyl-CoA acetyltransferase [K00626; EC 2.3.1.9]
Tcur_0094: multi-sensor signal transduction histidine kinase [K11383; EC 2.7.13.3]
Tcur_4595: NADH ubiquinone oxidoreductase 20 kDa subunit [K06282; EC 1.12.99.6]
Tcur_4594: Cytochrome-c3 hydrogenase [K06281; EC 1.12.99.6]
Tcur_4850: transcriptional regulator, Crp/Fnr family [K10914]
Tcur_1167: transcriptional regulator, Crp/Fnr family [K10914]
Tcur_1118: transcriptional regulator, Crp/Fnr family [K10914]
Tcur_2257: transcriptional regulator, Crp/Fnr family [K10914]
Tcur_0350: cytochrome bd ubiquinol oxidase subunit I [K00425; EC 7.1.1.7]
Tcur_4740: cytochrome bd ubiquinol oxidase subunit I [K00425; EC 7.1.1.7]
Tcur_0351: cytochrome d ubiquinol oxidase, subunit II [K00426; EC 7.1.1.7]
Tcur_4739: cytochrome bd ubiquinol oxidase subunit II [K00426; EC 7.1.1.7]
Tcur_4542: protein tyrosine phosphatase [K25307; EC 3.1.3.48]
Tcur_1738: glycoside hydrolase family 6 [K01179; EC 3.2.1.4]

[Compounds on the reference map, across all species]
Oxygen; Orthophosphate; L-Glutamate; D-Glucose; Manganese; Oxaloacetate; Zinc cation; Succinate; L-Aspartate; L-Glutamine; Copper; Nitrite; D-Glucose 6-phosphate; Fumarate; (S)-Malate; Citrate; Acetoacetate; CO; Potassium cation; Nitrate; Hydrogen; Nickel; Magnesium cation; Ubiquinone; Nitric oxide; L-Noradrenaline; Nitrogen; L-Adrenaline; Menaquinone; L-Fucose; Trimethylamine N-oxide; Bacitracin; Tetrathionate; (3R)-3-Hydroxydodecanoyl-[acyl-carrier protein]; 2-Demethylmenaquinone; Fe-enterobactin; Vancomycin; Lead; Polymyxin B; N-(3-(S)-Hydroxybutyryl)homoserine lactone; 3-Hydroxy-palmitic acid methyl ester; Ramoplanin A2; Colistin sulfate; Fe3+; AI-2; 3',5'-Cyclic diGMP; CAI-1; 12-Methyltetradecanoic acid; cis-11-Methyl-2-dodecenoic acid; AIP-1; CSP; AIP-2; AIP-3; AIP-4; AgrD1 peptide

[Related pathways]
Oxidative phosphorylation; Peptidoglycan biosynthesis; Nitrogen metabolism; Bacterial secretion system
